Organism: Croceitalea dokdonensis DOKDO 023. Proteins placed by automatic annotation (unreviewed entries).

Other members. Genes: efp (I595_240, A0A0P7B232)

Pathway: polypeptide chain elongation (protein biosynthesis) in Croceitalea dokdonensis DOKDO 023.
